A KEGG organism pathway
Organism: Oncorhynchus clarkii lewisi (westslope cutthroat trout) (Eukaryotes > Animals > Fishes > other Teleostei) (part 2 of 4)
The steps and any description are KEGG's general ones. This genome's genes are matched to them by orthology.

[Genes]
139395556: 5S ribosomal RNA [K01981]
139395558: 5S ribosomal RNA [K01981]
139395559: 5S ribosomal RNA [K01981]
139395560: 5S ribosomal RNA [K01981]
139395561: 5S ribosomal RNA [K01981]
139395562: 5S ribosomal RNA [K01981]
139395563: 5S ribosomal RNA [K01981]
139395564: 5S ribosomal RNA [K01981]
139395565: 5S ribosomal RNA [K01981]
139395566: 5S ribosomal RNA [K01981]
139395567: 5S ribosomal RNA [K01981]
139395568: 5S ribosomal RNA [K01981]
139395569: 5S ribosomal RNA [K01981]
139395570: 5S ribosomal RNA [K01981]
139395571: 5S ribosomal RNA [K01981]
139395572: 5S ribosomal RNA [K01981]
139395573: 5S ribosomal RNA [K01981]
139395574: 5S ribosomal RNA [K01981]
139395575: 5S ribosomal RNA [K01981]
139395576: 5S ribosomal RNA [K01981]
139395577: 5S ribosomal RNA [K01981]
139395578: 5S ribosomal RNA [K01981]
139395579: 5S ribosomal RNA [K01981]
139395580: 5S ribosomal RNA [K01981]
139395581: 5S ribosomal RNA [K01981]
139395582: 5S ribosomal RNA [K01981]
139395584: 5S ribosomal RNA [K01981]
139395585: 5S ribosomal RNA [K01981]
139395586: 5S ribosomal RNA [K01981]
139395587: 5S ribosomal RNA [K01981]
139395588: 5S ribosomal RNA [K01981]
139395589: 5S ribosomal RNA [K01981]
139395590: 5S ribosomal RNA [K01981]
139395591: 5S ribosomal RNA [K01981]
139395592: 5S ribosomal RNA [K01981]
139395593: 5S ribosomal RNA [K01981]
139395594: 5S ribosomal RNA [K01981]
139395595: 5S ribosomal RNA [K01981]
139395596: 5S ribosomal RNA [K01981]
139395597: 5S ribosomal RNA [K01981]
139395598: 5S ribosomal RNA [K01981]
139395600: 5S ribosomal RNA [K01981]
139395601: 5S ribosomal RNA [K01981]
139395602: 5S ribosomal RNA [K01981]
139395603: 5S ribosomal RNA [K01981]
139395604: 5S ribosomal RNA [K01981]
139395605: 5S ribosomal RNA [K01981]
139395606: 5S ribosomal RNA [K01981]
139395607: 5S ribosomal RNA [K01981]
139395608: 5S ribosomal RNA [K01981]
139395609: 5S ribosomal RNA [K01981]
139395610: 5S ribosomal RNA [K01981]
139395611: 5S ribosomal RNA [K01981]
139395612: 5S ribosomal RNA [K01981]
139395613: 5S ribosomal RNA [K01981]
139395614: 5S ribosomal RNA [K01981]
139395615: 5S ribosomal RNA [K01981]
139395616: 5S ribosomal RNA [K01981]
139395621: 5S ribosomal RNA [K01981]
139395626: 5S ribosomal RNA [K01981]
139395627: 5S ribosomal RNA [K01981]
139395628: 5S ribosomal RNA [K01981]
139395629: 5S ribosomal RNA [K01981]
139395630: 5S ribosomal RNA [K01981]
139395631: 5S ribosomal RNA [K01981]
139395632: 5S ribosomal RNA [K01981]
139395633: 5S ribosomal RNA [K01981]
139395634: 5S ribosomal RNA [K01981]
139395635: 5S ribosomal RNA [K01981]
139395636: 5S ribosomal RNA [K01981]
139395637: 5S ribosomal RNA [K01981]
139395638: 5S ribosomal RNA [K01981]
139395639: 5S ribosomal RNA [K01981]
139395640: 5S ribosomal RNA [K01981]
139395642: 5S ribosomal RNA [K01981]
139395643: 5S ribosomal RNA [K01981]
139395644: 5S ribosomal RNA [K01981]
139395645: 5S ribosomal RNA [K01981]
139395646: 5S ribosomal RNA [K01981]
139395647: 5S ribosomal RNA [K01981]
139395648: 5S ribosomal RNA [K01981]
139395649: 5S ribosomal RNA [K01981]
139395650: 5S ribosomal RNA [K01981]
139395651: 5S ribosomal RNA [K01981]
139395652: 5S ribosomal RNA [K01981]
139396619: 5S ribosomal RNA [K01981]
139396620: 5S ribosomal RNA [K01981]
139396621: 5S ribosomal RNA [K01981]
139396622: 5S ribosomal RNA [K01981]
139396623: 5S ribosomal RNA [K01981]
139396624: 5S ribosomal RNA [K01981]
139396625: 5S ribosomal RNA [K01981]
139396629: 5S ribosomal RNA [K01981]
139396630: 5S ribosomal RNA [K01981]
139396631: 5S ribosomal RNA [K01981]
139396632: 5S ribosomal RNA [K01981]
139396638: 5S ribosomal RNA [K01981]
139396639: 5S ribosomal RNA [K01981]
139396640: 5S ribosomal RNA [K01981]
139396641: 5S ribosomal RNA [K01981]
139396643: 5S ribosomal RNA [K01981]
139396645: 5S ribosomal RNA [K01981]
139396646: 5S ribosomal RNA [K01981]
139396647: 5S ribosomal RNA [K01981]
139396648: 5S ribosomal RNA [K01981]
139397480: 5S ribosomal RNA [K01981]
139397481: 5S ribosomal RNA [K01981]
139397482: 5S ribosomal RNA [K01981]
139397483: 5S ribosomal RNA [K01981]
139397484: 5S ribosomal RNA [K01981]
139397485: 5S ribosomal RNA [K01981]
139397486: 5S ribosomal RNA [K01981]
139397487: 5S ribosomal RNA [K01981]
139397488: 5S ribosomal RNA [K01981]
139397489: 5S ribosomal RNA [K01981]
139397490: 5S ribosomal RNA [K01981]
139397491: 5S ribosomal RNA [K01981]
139397492: 5S ribosomal RNA [K01981]
139397493: 5S ribosomal RNA [K01981]
139397494: 5S ribosomal RNA [K01981]
139397495: 5S ribosomal RNA [K01981]
139397496: 5S ribosomal RNA [K01981]
139397497: 5S ribosomal RNA [K01981]
139397498: 5S ribosomal RNA [K01981]
139397499: 5S ribosomal RNA [K01981]
139397500: 5S ribosomal RNA [K01981]
139397501: 5S ribosomal RNA [K01981]
139397502: 5S ribosomal RNA [K01981]
139397503: 5S ribosomal RNA [K01981]
139397504: 5S ribosomal RNA [K01981]
139397505: 5S ribosomal RNA [K01981]
139397506: 5S ribosomal RNA [K01981]
139397507: 5S ribosomal RNA [K01981]
139397508: 5S ribosomal RNA [K01981]
139397509: 5S ribosomal RNA [K01981]
139397510: 5S ribosomal RNA [K01981]
139397511: 5S ribosomal RNA [K01981]
139397512: 5S ribosomal RNA [K01981]
139397513: 5S ribosomal RNA [K01981]
139397514: 5S ribosomal RNA [K01981]
139397515: 5S ribosomal RNA [K01981]
139397516: 5S ribosomal RNA [K01981]
139397517: 5S ribosomal RNA [K01981]
139397518: 5S ribosomal RNA [K01981]
139397519: 5S ribosomal RNA [K01981]
139397520: 5S ribosomal RNA [K01981]
139397521: 5S ribosomal RNA [K01981]
139397522: 5S ribosomal RNA [K01981]
139397523: 5S ribosomal RNA [K01981]
139397524: 5S ribosomal RNA [K01981]
139397525: 5S ribosomal RNA [K01981]
139397526: 5S ribosomal RNA [K01981]
139397527: 5S ribosomal RNA [K01981]
139397528: 5S ribosomal RNA [K01981]
139397529: 5S ribosomal RNA [K01981]
139397530: 5S ribosomal RNA [K01981]
139397531: 5S ribosomal RNA [K01981]
139397532: 5S ribosomal RNA [K01981]
139397533: 5S ribosomal RNA [K01981]
139397534: 5S ribosomal RNA [K01981]
139397535: 5S ribosomal RNA [K01981]
139397536: 5S ribosomal RNA [K01981]
139397537: 5S ribosomal RNA [K01981]
139397539: 5S ribosomal RNA [K01981]
139397540: 5S ribosomal RNA [K01981]
139397541: 5S ribosomal RNA [K01981]
139397542: 5S ribosomal RNA [K01981]
139397543: 5S ribosomal RNA [K01981]
139397544: 5S ribosomal RNA [K01981]
139397545: 5S ribosomal RNA [K01981]
139397546: 5S ribosomal RNA [K01981]
139397547: 5S ribosomal RNA [K01981]
139397548: 5S ribosomal RNA [K01981]
139397549: 5S ribosomal RNA [K01981]
139397550: 5S ribosomal RNA [K01981]
139397551: 5S ribosomal RNA [K01981]
139397552: 5S ribosomal RNA [K01981]
139397553: 5S ribosomal RNA [K01981]
139397554: 5S ribosomal RNA [K01981]
139397555: 5S ribosomal RNA [K01981]
139397556: 5S ribosomal RNA [K01981]
139397557: 5S ribosomal RNA [K01981]
139397558: 5S ribosomal RNA [K01981]
139397559: 5S ribosomal RNA [K01981]
139397560: 5S ribosomal RNA [K01981]
139397561: 5S ribosomal RNA [K01981]
139397562: 5S ribosomal RNA [K01981]
139397563: 5S ribosomal RNA [K01981]
139397564: 5S ribosomal RNA [K01981]
139397565: 5S ribosomal RNA [K01981]
139397566: 5S ribosomal RNA [K01981]
139397567: 5S ribosomal RNA [K01981]
139397568: 5S ribosomal RNA [K01981]
139397569: 5S ribosomal RNA [K01981]
139397570: 5S ribosomal RNA [K01981]
139397571: 5S ribosomal RNA [K01981]
139397572: 5S ribosomal RNA [K01981]
139397573: 5S ribosomal RNA [K01981]
139397575: 5S ribosomal RNA [K01981]
139397576: 5S ribosomal RNA [K01981]
139397577: 5S ribosomal RNA [K01981]
139397578: 5S ribosomal RNA [K01981]
139397579: 5S ribosomal RNA [K01981]
139397580: 5S ribosomal RNA [K01981]
139397581: 5S ribosomal RNA [K01981]
139397582: 5S ribosomal RNA [K01981]
139397583: 5S ribosomal RNA [K01981]
139397584: 5S ribosomal RNA [K01981]
139397585: 5S ribosomal RNA [K01981]
139397586: 5S ribosomal RNA [K01981]
139397587: 5S ribosomal RNA [K01981]
139397588: 5S ribosomal RNA [K01981]
139397589: 5S ribosomal RNA [K01981]
139397590: 5S ribosomal RNA [K01981]
139397591: 5S ribosomal RNA [K01981]
139397592: 5S ribosomal RNA [K01981]
139397593: 5S ribosomal RNA [K01981]
139397594: 5S ribosomal RNA [K01981]
139397595: 5S ribosomal RNA [K01981]
139397596: 5S ribosomal RNA [K01981]
139397597: 5S ribosomal RNA [K01981]
139397599: 5S ribosomal RNA [K01981]
139397602: 5S ribosomal RNA [K01981]
139397603: 5S ribosomal RNA [K01981]
139397604: 5S ribosomal RNA [K01981]
139397605: 5S ribosomal RNA [K01981]
139397606: 5S ribosomal RNA [K01981]
139397607: 5S ribosomal RNA [K01981]
139397608: 5S ribosomal RNA [K01981]
139397609: 5S ribosomal RNA [K01981]
139397610: 5S ribosomal RNA [K01981]
139397611: 5S ribosomal RNA [K01981]
139397612: 5S ribosomal RNA [K01981]
139397613: 5S ribosomal RNA [K01981]
139397614: 5S ribosomal RNA [K01981]
139397615: 5S ribosomal RNA [K01981]
139397617: 5S ribosomal RNA [K01981]
139397618: 5S ribosomal RNA [K01981]
139397619: 5S ribosomal RNA [K01981]
139397620: 5S ribosomal RNA [K01981]
139397621: 5S ribosomal RNA [K01981]
139397622: 5S ribosomal RNA [K01981]
139397623: 5S ribosomal RNA [K01981]
139397624: 5S ribosomal RNA [K01981]
139397625: 5S ribosomal RNA [K01981]
139397626: 5S ribosomal RNA [K01981]
139397627: 5S ribosomal RNA [K01981]
139397628: 5S ribosomal RNA [K01981]
139397629: 5S ribosomal RNA [K01981]
139397630: 5S ribosomal RNA [K01981]
139397631: 5S ribosomal RNA [K01981]
139397632: 5S ribosomal RNA [K01981]
139397633: 5S ribosomal RNA [K01981]
139397634: 5S ribosomal RNA [K01981]
139397635: 5S ribosomal RNA [K01981]
139397636: 5S ribosomal RNA [K01981]
139397637: 5S ribosomal RNA [K01981]
139397638: 5S ribosomal RNA [K01981]
139397639: 5S ribosomal RNA [K01981]
139397831: 5S ribosomal RNA [K01981]
139397832: 5S ribosomal RNA [K01981]
139397833: 5S ribosomal RNA [K01981]
139397834: 5S ribosomal RNA [K01981]
139397835: 5S ribosomal RNA [K01981]
139397836: 5S ribosomal RNA [K01981]
139397837: 5S ribosomal RNA [K01981]
139397838: 5S ribosomal RNA [K01981]
139397839: 5S ribosomal RNA [K01981]
139397840: 5S ribosomal RNA [K01981]
139397841: 5S ribosomal RNA [K01981]
139397842: 5S ribosomal RNA [K01981]
139397843: 5S ribosomal RNA [K01981]
139397844: 5S ribosomal RNA [K01981]
139397845: 5S ribosomal RNA [K01981]
139397846: 5S ribosomal RNA [K01981]
139397847: 5S ribosomal RNA [K01981]
139397848: 5S ribosomal RNA [K01981]
139397849: 5S ribosomal RNA [K01981]
139397850: 5S ribosomal RNA [K01981]
139397851: 5S ribosomal RNA [K01981]
139397852: 5S ribosomal RNA [K01981]
139397853: 5S ribosomal RNA [K01981]
139397854: 5S ribosomal RNA [K01981]
139397855: 5S ribosomal RNA [K01981]
139397856: 5S ribosomal RNA [K01981]
139397857: 5S ribosomal RNA [K01981]
139397858: 5S ribosomal RNA [K01981]
139397859: 5S ribosomal RNA [K01981]
139397860: 5S ribosomal RNA [K01981]
139397861: 5S ribosomal RNA [K01981]
139397862: 5S ribosomal RNA [K01981]
139397863: 5S ribosomal RNA [K01981]
139397864: 5S ribosomal RNA [K01981]
139397865: 5S ribosomal RNA [K01981]
139397866: 5S ribosomal RNA [K01981]
139397867: 5S ribosomal RNA [K01981]
139397868: 5S ribosomal RNA [K01981]
139397869: 5S ribosomal RNA [K01981]
139397870: 5S ribosomal RNA [K01981]
139397871: 5S ribosomal RNA [K01981]
139397872: 5S ribosomal RNA [K01981]
139397873: 5S ribosomal RNA [K01981]
139397874: 5S ribosomal RNA [K01981]
139397875: 5S ribosomal RNA [K01981]
139397876: 5S ribosomal RNA [K01981]
139397877: 5S ribosomal RNA [K01981]
139397878: 5S ribosomal RNA [K01981]
139397879: 5S ribosomal RNA [K01981]
139397880: 5S ribosomal RNA [K01981]
139397881: 5S ribosomal RNA [K01981]
139397882: 5S ribosomal RNA [K01981]
139397883: 5S ribosomal RNA [K01981]
139397884: 5S ribosomal RNA [K01981]
139397885: 5S ribosomal RNA [K01981]
139397886: 5S ribosomal RNA [K01981]
139397887: 5S ribosomal RNA [K01981]
139397888: 5S ribosomal RNA [K01981]
139397889: 5S ribosomal RNA [K01981]
139397890: 5S ribosomal RNA [K01981]
139397891: 5S ribosomal RNA [K01981]
139397892: 5S ribosomal RNA [K01981]
139397893: 5S ribosomal RNA [K01981]
139397894: 5S ribosomal RNA [K01981]
139397895: 5S ribosomal RNA [K01981]
139397896: 5S ribosomal RNA [K01981]
139397897: 5S ribosomal RNA [K01981]
139397898: 5S ribosomal RNA [K01981]
139397899: 5S ribosomal RNA [K01981]
139397900: 5S ribosomal RNA [K01981]
139397901: 5S ribosomal RNA [K01981]
139397902: 5S ribosomal RNA [K01981]
139397903: 5S ribosomal RNA [K01981]
139397905: 5S ribosomal RNA [K01981]
139397906: 5S ribosomal RNA [K01981]
139397907: 5S ribosomal RNA [K01981]
139397908: 5S ribosomal RNA [K01981]
139397909: 5S ribosomal RNA [K01981]
139397910: 5S ribosomal RNA [K01981]
139397911: 5S ribosomal RNA [K01981]
139397912: 5S ribosomal RNA [K01981]
139397913: 5S ribosomal RNA [K01981]
139397914: 5S ribosomal RNA [K01981]
139397915: 5S ribosomal RNA [K01981]
139397916: 5S ribosomal RNA [K01981]
139397917: 5S ribosomal RNA [K01981]
139397918: 5S ribosomal RNA [K01981]
139397919: 5S ribosomal RNA [K01981]
139397921: 5S ribosomal RNA [K01981]
139397922: 5S ribosomal RNA [K01981]
139397923: 5S ribosomal RNA [K01981]
139397924: 5S ribosomal RNA [K01981]
139397925: 5S ribosomal RNA [K01981]
139397926: 5S ribosomal RNA [K01981]
139397927: 5S ribosomal RNA [K01981]
139397928: 5S ribosomal RNA [K01981]
139397929: 5S ribosomal RNA [K01981]
139397930: 5S ribosomal RNA [K01981]
139397931: 5S ribosomal RNA [K01981]
139397932: 5S ribosomal RNA [K01981]
139397933: 5S ribosomal RNA [K01981]
139397934: 5S ribosomal RNA [K01981]
139397935: 5S ribosomal RNA [K01981]
139397937: 5S ribosomal RNA [K01981]
139397938: 5S ribosomal RNA [K01981]
139397939: 5S ribosomal RNA [K01981]
139397940: 5S ribosomal RNA [K01981]
139397941: 5S ribosomal RNA [K01981]
139397942: 5S ribosomal RNA [K01981]
139397945: 5S ribosomal RNA [K01981]
139397946: 5S ribosomal RNA [K01981]
139397947: 5S ribosomal RNA [K01981]
139397948: 5S ribosomal RNA [K01981]
139397949: 5S ribosomal RNA [K01981]
139397950: 5S ribosomal RNA [K01981]
139397951: 5S ribosomal RNA [K01981]
139397952: 5S ribosomal RNA [K01981]
139397953: 5S ribosomal RNA [K01981]
139397954: 5S ribosomal RNA [K01981]
139397955: 5S ribosomal RNA [K01981]
139397956: 5S ribosomal RNA [K01981]
139397957: 5S ribosomal RNA [K01981]
139397958: 5S ribosomal RNA [K01981]
139397959: 5S ribosomal RNA [K01981]
139397960: 5S ribosomal RNA [K01981]
139397961: 5S ribosomal RNA [K01981]
139397962: 5S ribosomal RNA [K01981]
139397963: 5S ribosomal RNA [K01981]
139397964: 5S ribosomal RNA [K01981]
139397965: 5S ribosomal RNA [K01981]
139397966: 5S ribosomal RNA [K01981]
139397967: 5S ribosomal RNA [K01981]
139397968: 5S ribosomal RNA [K01981]
139397969: 5S ribosomal RNA [K01981]
139397970: 5S ribosomal RNA [K01981]
139397971: 5S ribosomal RNA [K01981]
139397972: 5S ribosomal RNA [K01981]
139397973: 5S ribosomal RNA [K01981]
139397974: 5S ribosomal RNA [K01981]
139397975: 5S ribosomal RNA [K01981]
139397976: 5S ribosomal RNA [K01981]
139397977: 5S ribosomal RNA [K01981]
139397978: 5S ribosomal RNA [K01981]
139397979: 5S ribosomal RNA [K01981]
139397980: 5S ribosomal RNA [K01981]
139397981: 5S ribosomal RNA [K01981]
139397982: 5S ribosomal RNA [K01981]
139397983: 5S ribosomal RNA [K01981]
139398049: 5S ribosomal RNA [K01981]
139398050: 5S ribosomal RNA [K01981]
139398051: 5S ribosomal RNA [K01981]
139398052: 5S ribosomal RNA [K01981]
139398053: 5S ribosomal RNA [K01981]
139398054: 5S ribosomal RNA [K01981]
139398055: 5S ribosomal RNA [K01981]
139398056: 5S ribosomal RNA [K01981]
139398057: 5S ribosomal RNA [K01981]
139398058: 5S ribosomal RNA [K01981]
139398059: 5S ribosomal RNA [K01981]
139398061: 5S ribosomal RNA [K01981]
139398062: 5S ribosomal RNA [K01981]
139398063: 5S ribosomal RNA [K01981]
139398064: 5S ribosomal RNA [K01981]
139398065: 5S ribosomal RNA [K01981]
139398066: 5S ribosomal RNA [K01981]
139398067: 5S ribosomal RNA [K01981]
139398068: 5S ribosomal RNA [K01981]
139398069: 5S ribosomal RNA [K01981]
139398070: 5S ribosomal RNA [K01981]
139398071: 5S ribosomal RNA [K01981]
139398072: 5S ribosomal RNA [K01981]
139398073: 5S ribosomal RNA [K01981]
139398074: 5S ribosomal RNA [K01981]
139398075: 5S ribosomal RNA [K01981]
139398077: 5S ribosomal RNA [K01981]
139398078: 5S ribosomal RNA [K01981]
139398079: 5S ribosomal RNA [K01981]
139398080: 5S ribosomal RNA [K01981]
139398081: 5S ribosomal RNA [K01981]
139398082: 5S ribosomal RNA [K01981]
139398083: 5S ribosomal RNA [K01981]
139398084: 5S ribosomal RNA [K01981]
139398085: 5S ribosomal RNA [K01981]
139398086: 5S ribosomal RNA [K01981]
139398087: 5S ribosomal RNA [K01981]
139398088: 5S ribosomal RNA [K01981]
139398089: 5S ribosomal RNA [K01981]
139398090: 5S ribosomal RNA [K01981]
139398091: 5S ribosomal RNA [K01981]
139398092: 5S ribosomal RNA [K01981]
139398093: 5S ribosomal RNA [K01981]
139398094: 5S ribosomal RNA [K01981]
139398095: 5S ribosomal RNA [K01981]
139398096: 5S ribosomal RNA [K01981]
139398097: 5S ribosomal RNA [K01981]
139398098: 5S ribosomal RNA [K01981]
139398099: 5S ribosomal RNA [K01981]
139398100: 5S ribosomal RNA [K01981]
139398101: 5S ribosomal RNA [K01981]
139398102: 5S ribosomal RNA [K01981]
139398103: 5S ribosomal RNA [K01981]
139398104: 5S ribosomal RNA [K01981]
139398105: 5S ribosomal RNA [K01981]
139398106: 5S ribosomal RNA [K01981]
139398107: 5S ribosomal RNA [K01981]
139398108: 5S ribosomal RNA [K01981]
139398109: 5S ribosomal RNA [K01981]
139398110: 5S ribosomal RNA [K01981]
139398111: 5S ribosomal RNA [K01981]
139398113: 5S ribosomal RNA [K01981]
139398114: 5S ribosomal RNA [K01981]
139398115: 5S ribosomal RNA [K01981]
139398116: 5S ribosomal RNA [K01981]
139398117: 5S ribosomal RNA [K01981]
139398118: 5S ribosomal RNA [K01981]
139398119: 5S ribosomal RNA [K01981]
139398120: 5S ribosomal RNA [K01981]
139398121: 5S ribosomal RNA [K01981]
139398122: 5S ribosomal RNA [K01981]
139398123: 5S ribosomal RNA [K01981]
139398124: 5S ribosomal RNA [K01981]
139398125: 5S ribosomal RNA [K01981]
139398126: 5S ribosomal RNA [K01981]
139398127: 5S ribosomal RNA [K01981]
139398129: 5S ribosomal RNA [K01981]
139398130: 5S ribosomal RNA [K01981]
139398131: 5S ribosomal RNA [K01981]
139398132: 5S ribosomal RNA [K01981]
139398133: 5S ribosomal RNA [K01981]
139398134: 5S ribosomal RNA [K01981]
139398135: 5S ribosomal RNA [K01981]
139398136: 5S ribosomal RNA [K01981]
139398137: 5S ribosomal RNA [K01981]
139398138: 5S ribosomal RNA [K01981]
139398139: 5S ribosomal RNA [K01981]
139398145: 5S ribosomal RNA [K01981]
139398146: 5S ribosomal RNA [K01981]
139398147: 5S ribosomal RNA [K01981]
139398148: 5S ribosomal RNA [K01981]
139398149: 5S ribosomal RNA [K01981]
139398150: 5S ribosomal RNA [K01981]
139398151: 5S ribosomal RNA [K01981]
139398152: 5S ribosomal RNA [K01981]
139398153: 5S ribosomal RNA [K01981]
139398154: 5S ribosomal RNA [K01981]
139398155: 5S ribosomal RNA [K01981]
139398156: 5S ribosomal RNA [K01981]
139398157: 5S ribosomal RNA [K01981]
139398158: 5S ribosomal RNA [K01981]
139398159: 5S ribosomal RNA [K01981]
139398160: 5S ribosomal RNA [K01981]
139398161: 5S ribosomal RNA [K01981]
139398162: 5S ribosomal RNA [K01981]
139398163: 5S ribosomal RNA [K01981]
139398164: 5S ribosomal RNA [K01981]
139398165: 5S ribosomal RNA [K01981]
139398166: 5S ribosomal RNA [K01981]
139398167: 5S ribosomal RNA [K01981]
139398168: 5S ribosomal RNA [K01981]
139398169: 5S ribosomal RNA [K01981]
139398171: 5S ribosomal RNA [K01981]
139398172: 5S ribosomal RNA [K01981]
139398173: 5S ribosomal RNA [K01981]
139398174: 5S ribosomal RNA [K01981]
139398175: 5S ribosomal RNA [K01981]
139398176: 5S ribosomal RNA [K01981]
139398177: 5S ribosomal RNA [K01981]
139398178: 5S ribosomal RNA [K01981]
139398179: 5S ribosomal RNA [K01981]
139398180: 5S ribosomal RNA [K01981]
139398181: 5S ribosomal RNA [K01981]
139398182: 5S ribosomal RNA [K01981]
139398183: 5S ribosomal RNA [K01981]
139398184: 5S ribosomal RNA [K01981]
139398185: 5S ribosomal RNA [K01981]
139398187: 5S ribosomal RNA [K01981]
139398621: 5S ribosomal RNA [K01981]
139398623: 5S ribosomal RNA [K01981]
139398624: 5S ribosomal RNA [K01981]
139398625: 5S ribosomal RNA [K01981]
139398626: 5S ribosomal RNA [K01981]
139398627: 5S ribosomal RNA [K01981]
139398628: 5S ribosomal RNA [K01981]
139398629: 5S ribosomal RNA [K01981]
139398630: 5S ribosomal RNA [K01981]
139398631: 5S ribosomal RNA [K01981]
139398632: 5S ribosomal RNA [K01981]
139398633: 5S ribosomal RNA [K01981]
139398634: 5S ribosomal RNA [K01981]
139398635: 5S ribosomal RNA [K01981]
139398636: 5S ribosomal RNA [K01981]
139398637: 5S ribosomal RNA [K01981]
139398639: 5S ribosomal RNA [K01981]
139398640: 5S ribosomal RNA [K01981]
139398641: 5S ribosomal RNA [K01981]
139398642: 5S ribosomal RNA [K01981]
139398643: 5S ribosomal RNA [K01981]
139398644: 5S ribosomal RNA [K01981]
139398645: 5S ribosomal RNA [K01981]
139398646: 5S ribosomal RNA [K01981]
139398647: 5S ribosomal RNA [K01981]
139398648: 5S ribosomal RNA [K01981]
139398649: 5S ribosomal RNA [K01981]
139398650: 5S ribosomal RNA [K01981]
139398651: 5S ribosomal RNA [K01981]
139398652: 5S ribosomal RNA [K01981]
139398653: 5S ribosomal RNA [K01981]
139398655: 5S ribosomal RNA [K01981]
139398656: 5S ribosomal RNA [K01981]
139398657: 5S ribosomal RNA [K01981]
139398658: 5S ribosomal RNA [K01981]
139398659: 5S ribosomal RNA [K01981]
139398660: 5S ribosomal RNA [K01981]
139398661: 5S ribosomal RNA [K01981]
139398662: 5S ribosomal RNA [K01981]
139398663: 5S ribosomal RNA [K01981]
139398664: 5S ribosomal RNA [K01981]
139398665: 5S ribosomal RNA [K01981]
139398666: 5S ribosomal RNA [K01981]
139398667: 5S ribosomal RNA [K01981]
139398668: 5S ribosomal RNA [K01981]
139398669: 5S ribosomal RNA [K01981]
139398670: 5S ribosomal RNA [K01981]
139398671: 5S ribosomal RNA [K01981]
139398672: 5S ribosomal RNA [K01981]
139398673: 5S ribosomal RNA [K01981]
139398674: 5S ribosomal RNA [K01981]
139398675: 5S ribosomal RNA [K01981]
139398676: 5S ribosomal RNA [K01981]
139398677: 5S ribosomal RNA [K01981]
139398678: 5S ribosomal RNA [K01981]
139398679: 5S ribosomal RNA [K01981]
139398680: 5S ribosomal RNA [K01981]
139398681: 5S ribosomal RNA [K01981]
139398682: 5S ribosomal RNA [K01981]
139398683: 5S ribosomal RNA [K01981]
139398684: 5S ribosomal RNA [K01981]
139398685: 5S ribosomal RNA [K01981]
139398686: 5S ribosomal RNA [K01981]
139398687: 5S ribosomal RNA [K01981]
139398688: 5S ribosomal RNA [K01981]
139398689: 5S ribosomal RNA [K01981]
139398690: 5S ribosomal RNA [K01981]
139398691: 5S ribosomal RNA [K01981]
139398692: 5S ribosomal RNA [K01981]
139398693: 5S ribosomal RNA [K01981]
139398694: 5S ribosomal RNA [K01981]
139398695: 5S ribosomal RNA [K01981]
139398696: 5S ribosomal RNA [K01981]
139398697: 5S ribosomal RNA [K01981]
139398698: 5S ribosomal RNA [K01981]
139398699: 5S ribosomal RNA [K01981]
139398700: 5S ribosomal RNA [K01981]
139398701: 5S ribosomal RNA [K01981]
139398702: 5S ribosomal RNA [K01981]
139398703: 5S ribosomal RNA [K01981]
139398704: 5S ribosomal RNA [K01981]
139398705: 5S ribosomal RNA [K01981]
139398706: 5S ribosomal RNA [K01981]
139398707: 5S ribosomal RNA [K01981]
139398708: 5S ribosomal RNA [K01981]
139398709: 5S ribosomal RNA [K01981]
139398710: 5S ribosomal RNA [K01981]
139398711: 5S ribosomal RNA [K01981]
139398712: 5S ribosomal RNA [K01981]
139398713: 5S ribosomal RNA [K01981]
139398714: 5S ribosomal RNA [K01981]
139398715: 5S ribosomal RNA [K01981]
139398716: 5S ribosomal RNA [K01981]
139398717: 5S ribosomal RNA [K01981]
139398718: 5S ribosomal RNA [K01981]
139398719: 5S ribosomal RNA [K01981]
139398720: 5S ribosomal RNA [K01981]
139398721: 5S ribosomal RNA [K01981]
139398722: 5S ribosomal RNA [K01981]
139398723: 5S ribosomal RNA [K01981]
139398724: 5S ribosomal RNA [K01981]
139398725: 5S ribosomal RNA [K01981]
139398726: 5S ribosomal RNA [K01981]
139398727: 5S ribosomal RNA [K01981]
139398728: 5S ribosomal RNA [K01981]
139398729: 5S ribosomal RNA [K01981]
139398730: 5S ribosomal RNA [K01981]
139398731: 5S ribosomal RNA [K01981]
139398732: 5S ribosomal RNA [K01981]
139398733: 5S ribosomal RNA [K01981]
139398734: 5S ribosomal RNA [K01981]
139398735: 5S ribosomal RNA [K01981]
139398736: 5S ribosomal RNA [K01981]
139398737: 5S ribosomal RNA [K01981]
139398738: 5S ribosomal RNA [K01981]
139398739: 5S ribosomal RNA [K01981]
139398740: 5S ribosomal RNA [K01981]
139398741: 5S ribosomal RNA [K01981]
139398742: 5S ribosomal RNA [K01981]
139398743: 5S ribosomal RNA [K01981]
139398744: 5S ribosomal RNA [K01981]
139398745: 5S ribosomal RNA [K01981]
139398746: 5S ribosomal RNA [K01981]
139398747: 5S ribosomal RNA [K01981]
139398750: 5S ribosomal RNA [K01981]
139398751: 5S ribosomal RNA [K01981]
139398752: 5S ribosomal RNA [K01981]
139398753: 5S ribosomal RNA [K01981]
139398754: 5S ribosomal RNA [K01981]
139398755: 5S ribosomal RNA [K01981]
139398756: 5S ribosomal RNA [K01981]
139398757: 5S ribosomal RNA [K01981]
139398758: 5S ribosomal RNA [K01981]
139398759: 5S ribosomal RNA [K01981]
139398760: 5S ribosomal RNA [K01981]
139398761: 5S ribosomal RNA [K01981]
139398762: 5S ribosomal RNA [K01981]
139398763: 5S ribosomal RNA [K01981]
139398764: 5S ribosomal RNA [K01981]
139398765: 5S ribosomal RNA [K01981]
139398766: 5S ribosomal RNA [K01981]
139398767: 5S ribosomal RNA [K01981]
139398768: 5S ribosomal RNA [K01981]
139398769: 5S ribosomal RNA [K01981]
139398770: 5S ribosomal RNA [K01981]
139398771: 5S ribosomal RNA [K01981]
139398772: 5S ribosomal RNA [K01981]
139398773: 5S ribosomal RNA [K01981]
139398774: 5S ribosomal RNA [K01981]
139398775: 5S ribosomal RNA [K01981]
139398776: 5S ribosomal RNA [K01981]
139398777: 5S ribosomal RNA [K01981]
139398778: 5S ribosomal RNA [K01981]
139398779: 5S ribosomal RNA [K01981]
139398780: 5S ribosomal RNA [K01981]
139398781: 5S ribosomal RNA [K01981]
139398782: 5S ribosomal RNA [K01981]
139398783: 5S ribosomal RNA [K01981]
139398784: 5S ribosomal RNA [K01981]
139398785: 5S ribosomal RNA [K01981]
139398786: 5S ribosomal RNA [K01981]
139398834: 5S ribosomal RNA [K01981]
139398835: 5S ribosomal RNA [K01981]
139398836: 5S ribosomal RNA [K01981]
139398837: 5S ribosomal RNA [K01981]
139398838: 5S ribosomal RNA [K01981]
139398839: 5S ribosomal RNA [K01981]
139398840: 5S ribosomal RNA [K01981]
139398841: 5S ribosomal RNA [K01981]
139398842: 5S ribosomal RNA [K01981]
139398843: 5S ribosomal RNA [K01981]
139398844: 5S ribosomal RNA [K01981]
139398845: 5S ribosomal RNA [K01981]
139398846: 5S ribosomal RNA [K01981]
139398847: 5S ribosomal RNA [K01981]
139398848: 5S ribosomal RNA [K01981]
139398849: 5S ribosomal RNA [K01981]
139398850: 5S ribosomal RNA [K01981]
139398851: 5S ribosomal RNA [K01981]
139398852: 5S ribosomal RNA [K01981]
139398853: 5S ribosomal RNA [K01981]
139398854: 5S ribosomal RNA [K01981]
139398855: 5S ribosomal RNA [K01981]
139398856: 5S ribosomal RNA [K01981]
139398857: 5S ribosomal RNA [K01981]
139398858: 5S ribosomal RNA [K01981]
139398859: 5S ribosomal RNA [K01981]
139398860: 5S ribosomal RNA [K01981]
139398861: 5S ribosomal RNA [K01981]
139398862: 5S ribosomal RNA [K01981]
139398863: 5S ribosomal RNA [K01981]
139398864: 5S ribosomal RNA [K01981]
139398865: 5S ribosomal RNA [K01981]
139398866: 5S ribosomal RNA [K01981]
139398867: 5S ribosomal RNA [K01981]
139398868: 5S ribosomal RNA [K01981]
139398869: 5S ribosomal RNA [K01981]
139398870: 5S ribosomal RNA [K01981]
139398871: 5S ribosomal RNA [K01981]
139398872: 5S ribosomal RNA [K01981]
139398873: 5S ribosomal RNA [K01981]
139398874: 5S ribosomal RNA [K01981]
139398875: 5S ribosomal RNA [K01981]
139398876: 5S ribosomal RNA [K01981]
139398877: 5S ribosomal RNA [K01981]
139398878: 5S ribosomal RNA [K01981]
139398879: 5S ribosomal RNA [K01981]
139398880: 5S ribosomal RNA [K01981]
139398881: 5S ribosomal RNA [K01981]
139398882: 5S ribosomal RNA [K01981]
139398883: 5S ribosomal RNA [K01981]
139398884: 5S ribosomal RNA [K01981]
139398885: 5S ribosomal RNA [K01981]
139398886: 5S ribosomal RNA [K01981]
139398887: 5S ribosomal RNA [K01981]
139398889: 5S ribosomal RNA [K01981]
139398890: 5S ribosomal RNA [K01981]
139398891: 5S ribosomal RNA [K01981]
139398892: 5S ribosomal RNA [K01981]
139398893: 5S ribosomal RNA [K01981]
139398894: 5S ribosomal RNA [K01981]
139398895: 5S ribosomal RNA [K01981]
139398896: 5S ribosomal RNA [K01981]
139398897: 5S ribosomal RNA [K01981]
139398898: 5S ribosomal RNA [K01981]
139398899: 5S ribosomal RNA [K01981]
139398900: 5S ribosomal RNA [K01981]
139398901: 5S ribosomal RNA [K01981]
139398902: 5S ribosomal RNA [K01981]
139398903: 5S ribosomal RNA [K01981]
139398904: 5S ribosomal RNA [K01981]
139398905: 5S ribosomal RNA [K01981]
139398906: 5S ribosomal RNA [K01981]
139398907: 5S ribosomal RNA [K01981]
139398908: 5S ribosomal RNA [K01981]
139398909: 5S ribosomal RNA [K01981]
139398910: 5S ribosomal RNA [K01981]
139398911: 5S ribosomal RNA [K01981]
139398912: 5S ribosomal RNA [K01981]
139398913: 5S ribosomal RNA [K01981]
139398915: 5S ribosomal RNA [K01981]
139398916: 5S ribosomal RNA [K01981]
139398917: 5S ribosomal RNA [K01981]
139398918: 5S ribosomal RNA [K01981]
139398919: 5S ribosomal RNA [K01981]
139398920: 5S ribosomal RNA [K01981]
139398921: 5S ribosomal RNA [K01981]
139398922: 5S ribosomal RNA [K01981]
139398923: 5S ribosomal RNA [K01981]
139398924: 5S ribosomal RNA [K01981]
139398925: 5S ribosomal RNA [K01981]
139398926: 5S ribosomal RNA [K01981]
139398927: 5S ribosomal RNA [K01981]
139398928: 5S ribosomal RNA [K01981]
139398929: 5S ribosomal RNA [K01981]
139398931: 5S ribosomal RNA [K01981]
139398932: 5S ribosomal RNA [K01981]
139398933: 5S ribosomal RNA [K01981]
139398934: 5S ribosomal RNA [K01981]
139398935: 5S ribosomal RNA [K01981]
139398936: 5S ribosomal RNA [K01981]
139398937: 5S ribosomal RNA [K01981]
139398938: 5S ribosomal RNA [K01981]
139398939: 5S ribosomal RNA [K01981]
139398940: 5S ribosomal RNA [K01981]
139398941: 5S ribosomal RNA [K01981]
139398942: 5S ribosomal RNA [K01981]
139398943: 5S ribosomal RNA [K01981]
139398944: 5S ribosomal RNA [K01981]
139398945: 5S ribosomal RNA [K01981]
139398946: 5S ribosomal RNA [K01981]
139398947: 5S ribosomal RNA [K01981]
139398948: 5S ribosomal RNA [K01981]
139398949: 5S ribosomal RNA [K01981]
139398950: 5S ribosomal RNA [K01981]
139398954: 5S ribosomal RNA [K01981]
139398955: 5S ribosomal RNA [K01981]
139398957: 5S ribosomal RNA [K01981]
139398958: 5S ribosomal RNA [K01981]
139398959: 5S ribosomal RNA [K01981]
139398960: 5S ribosomal RNA [K01981]
139398961: 5S ribosomal RNA [K01981]
139398962: 5S ribosomal RNA [K01981]
139398963: 5S ribosomal RNA [K01981]
139398964: 5S ribosomal RNA [K01981]
139398965: 5S ribosomal RNA [K01981]
139398966: 5S ribosomal RNA [K01981]
139398967: 5S ribosomal RNA [K01981]
139398968: 5S ribosomal RNA [K01981]
139398969: 5S ribosomal RNA [K01981]
139398970: 5S ribosomal RNA [K01981]
139398971: 5S ribosomal RNA [K01981]
139398973: 5S ribosomal RNA [K01981]
139398974: 5S ribosomal RNA [K01981]
139398975: 5S ribosomal RNA [K01981]
139398976: 5S ribosomal RNA [K01981]
139398977: 5S ribosomal RNA [K01981]
139398978: 5S ribosomal RNA [K01981]
139398979: 5S ribosomal RNA [K01981]
139398980: 5S ribosomal RNA [K01981]
139398981: 5S ribosomal RNA [K01981]
139398982: 5S ribosomal RNA [K01981]
139398983: 5S ribosomal RNA [K01981]
139398984: 5S ribosomal RNA [K01981]
139398985: 5S ribosomal RNA [K01981]
139398986: 5S ribosomal RNA [K01981]
139398987: 5S ribosomal RNA [K01981]
139398988: 5S ribosomal RNA [K01981]
139398989: 5S ribosomal RNA [K01981]
139398990: 5S ribosomal RNA [K01981]
139398991: 5S ribosomal RNA [K01981]
139398992: 5S ribosomal RNA [K01981]
139398993: 5S ribosomal RNA [K01981]
139399029: 5S ribosomal RNA [K01981]
139399030: 5S ribosomal RNA [K01981]
139399031: 5S ribosomal RNA [K01981]
139399032: 5S ribosomal RNA [K01981]
139399033: 5S ribosomal RNA [K01981]
139399034: 5S ribosomal RNA [K01981]
139399035: 5S ribosomal RNA [K01981]
139399036: 5S ribosomal RNA [K01981]
139399037: 5S ribosomal RNA [K01981]
139399038: 5S ribosomal RNA [K01981]
139399039: 5S ribosomal RNA [K01981]
139399040: 5S ribosomal RNA [K01981]
139399042: 5S ribosomal RNA [K01981]
139399043: 5S ribosomal RNA [K01981]
139399044: 5S ribosomal RNA [K01981]
139399045: 5S ribosomal RNA [K01981]
139399046: 5S ribosomal RNA [K01981]
139399047: 5S ribosomal RNA [K01981]
139399048: 5S ribosomal RNA [K01981]
139399049: 5S ribosomal RNA [K01981]
139399050: 5S ribosomal RNA [K01981]
139399051: 5S ribosomal RNA [K01981]
139399052: 5S ribosomal RNA [K01981]
139399053: 5S ribosomal RNA [K01981]
139399054: 5S ribosomal RNA [K01981]
139399055: 5S ribosomal RNA [K01981]
139399056: 5S ribosomal RNA [K01981]
139399057: 5S ribosomal RNA [K01981]
139399058: 5S ribosomal RNA [K01981]
139399059: 5S ribosomal RNA [K01981]
139399060: 5S ribosomal RNA [K01981]
139399061: 5S ribosomal RNA [K01981]
139399062: 5S ribosomal RNA [K01981]
139399063: 5S ribosomal RNA [K01981]
139399064: 5S ribosomal RNA [K01981]
139399065: 5S ribosomal RNA [K01981]
139399066: 5S ribosomal RNA [K01981]
139399067: 5S ribosomal RNA [K01981]
139399068: 5S ribosomal RNA [K01981]
139399069: 5S ribosomal RNA [K01981]
139399070: 5S ribosomal RNA [K01981]
139399071: 5S ribosomal RNA [K01981]
139399072: 5S ribosomal RNA [K01981]
139399073: 5S ribosomal RNA [K01981]
139399074: 5S ribosomal RNA [K01981]
139399075: 5S ribosomal RNA [K01981]
139399076: 5S ribosomal RNA [K01981]
139399077: 5S ribosomal RNA [K01981]
139399078: 5S ribosomal RNA [K01981]

Name of this pathway: Ribosome - Oncorhynchus clarkii lewisi (westslope cutthroat trout)
KEGG pathway ocla03010
